Pathway: Integrated stress response (ISR) signaling pathway - Oceanobacillus kimchii
KEGG pathway okm04156
Organism: Oceanobacillus kimchii (Prokaryotes > Bacteria > Bacilli > Oceanobacillus)
Derived from the reference map by orthology, which does not show that the pathway is active here.
Only part of this genome's gene assignments is listed here.
Class: Cellular Processes > Cell growth and death

Genes
dnaK (ACN6MR_09865): molecular chaperone DnaK [K04043]
groL (ACN6MR_02595): chaperonin GroEL [K04077; EC 5.6.1.7]
